Folate transport and metabolism - Clavispora lusitaniae CBS 6936
KEGG pathway clus04981
Organism: Clavispora lusitaniae CBS 6936 (Eukaryotes > Fungi > Ascomycetes > Pichiomycetes)
Derived from the reference map by orthology, which does not show that the pathway is active here.
Class: Organismal Systems > Digestive system

[Genes]
* A9F13_01g09328: putative 5-formyltetrahydrofolate cyclo-ligase [K01934; EC 6.3.3.2]
* A9F13_01g01298: putative C-1-tetrahydrofolate synthase [K00288; EC 1.5.1.5, 3.5.4.9, 6.3.4.3]
* A9F13_28g00319: putative trifunctional formate-tetrahydrofolate ligase/methenyltetrahydrofolate cyclohydrolase/methylenetetrahydrofolate dehydrogenase [K00288; EC 1.5.1.5, 3.5.4.9, 6.3.4.3]
* A9F13_03g01133: putative methylenetetrahydrofolate reductase [K25004; EC 1.5.1.53]
* A9F13_24g00066: putative methylenetetrahydrofolate reductase [K25004; EC 1.5.1.53]
* A9F13_02g02937: putative multiple drug resistance-associated protein transporter [K05665; EC 7.6.2.3]
* A9F13_04g01177: putative ATP-binding cassette transporter [K05665; EC 7.6.2.3]
* A9F13_09g00517: putative ATP-binding cassette bilirubin transporter [K05665; EC 7.6.2.3]
* A9F13_12g00759: putative ATP-binding cassette glutathione S-conjugate transporter [K05665; EC 7.6.2.3]
* A9F13_18g00330: putative ATP-binding cassette transporter [K05665; EC 7.6.2.3]
* A9F13_18g00671: putative ATP-binding cassette transporter [K05665; EC 7.6.2.3]
* A9F13_01g05555: putative ATP-dependent permease [K05681]
* A9F13_03g01353: putative folylpolyglutamate synthase [K01930; EC 6.3.2.17]
* A9F13_09g01507: putative dihydrofolate reductase [K00287; EC 1.5.1.3]
* A9F13_02g01903: putative serine hydroxymethyltransferase [K00600; EC 2.1.2.1]
* A9F13_18g00891: putative serine hydroxymethyltransferase [K00600; EC 2.1.2.1]
* A9F13_10g01771: putative thymidylate synthase [K00560; EC 2.1.1.45]
* A9F13_09g01870: putative S-adenosylmethionine-homocysteine S-methyltransferase [K00547; EC 2.1.1.10]
